Organism: Mus musculus (translated from human by orthology)

Regulation collected from pathway and interaction resources:
1. [this gene product] acts on [this gene product] [CellChatDB; PMID 32694982, 35253643]
2. Atr acts on [this gene product] [SPIKE; PMID 18077418]
3. Pcdha2 activates [this gene product] [SIGNOR; PMID 16697637]
4. Pcdha9 (Protocadherin alpha-9) activates [this gene product] [SIGNOR; PMID 16697637]
5. Ar (Androgen receptor) regulates transcription of [this gene product] [HTRIdb; PMID 20610535]

Target: Pcdhga10
Identifier: Q91XY9